UDP-N-acetyl-alpha-D-glucosamine biosynthesis in Aspergillus coremiiformis

Class: Nucleotide-sugar biosynthesis. Proteins placed by automatic annotation (unreviewed entries).

Sub-pathway: N-acetyl-alpha-D-glucosamine 1-phosphate from alpha-D-glucosamine 6-phosphate (route I)
Step 1 of 2: glucosamine-phosphate N-acetyltransferase (EC 2.3.1.4). Genes: BDV28DRAFT_142106 (A0A5N6YWK3)
  D-glucosamine 6-phosphate + acetyl-CoA = N-acetyl-D-glucosamine 6-phosphate + CoA + H(+) [RHEA:10292]
Step 2 of 2: phosphoacetylglucosamine mutase (EC 5.4.2.3). Genes: BDV28DRAFT_134913 (A0A5N6Z4E8)
  N-acetyl-alpha-D-glucosamine 1-phosphate = N-acetyl-D-glucosamine 6-phosphate [RHEA:23804]

Sub-pathway: alpha-D-glucosamine 6-phosphate from D-fructose 6-phosphate
Step 1 of 1: glutamine--fructose-6-phosphate transaminase (isomerizing) (EC 2.6.1.16). Genes: BDV28DRAFT_105624 (A0A5N6YUV4)
  D-fructose 6-phosphate + L-glutamine = D-glucosamine 6-phosphate + L-glutamate [RHEA:13237]
